A KEGG organism pathway
Organism: Skermanella mucosa (Prokaryotes > Bacteria > Alphaproteobacteria > Skermanella)
Projected from a reference pathway through KEGG orthologs, so not all of it need apply to this organism.

## Reaction sequence 1
Step 1: L-Glutamate => gamma-L-Glutamyl-L-cysteine. ATP + L-Glutamate + L-Cysteine <=> ADP + Orthophosphate + gamma-L-Glutamyl-L-cysteine (R00894, EC 6.3.2.2). Catalysed by glutamate---cysteine ligase: JL100_020330; glutamate---cysteine ligase / carboxylate-amine ligase: JL100_023310.
Step 2: gamma-L-Glutamyl-L-cysteine => Glutathione. ATP + gamma-L-Glutamyl-L-cysteine + Glycine <=> ADP + Orthophosphate + Glutathione (R00497, EC 6.3.2.3). Catalysed by glutathione synthase: gshB (JL100_029060).

## Further reactions
  5-Oxoproline => L-Glutamate. ATP + 5-Oxoproline + 2 H2O <=> ADP + Orthophosphate + L-Glutamate (R00251, EC 3.5.2.9). Catalysed by 5-oxoprolinase (ATP-hydrolysing): JL100_020655; 5-oxoprolinase (ATP-hydrolysing) subunit A: JL100_023935.
  NADPH + Glutathione disulfide => NADP+ + Glutathione. 2 Glutathione + NADP+ <=> Glutathione disulfide + NADPH + H+ (R00115, EC 1.8.1.7). Catalysed by glutathione reductase (NADPH): gor (JL100_012985), JL100_019850.
  Glutathione => Glutathione disulfide. Hydrogen peroxide + 2 Glutathione <=> Glutathione disulfide + 2 H2O (R00274, EC 1.11.1.9). Catalysed by glutathione peroxidase: JL100_024000.
  Glutathione => Cys-Gly + L-Glutamate. Glutathione + H2O <=> Cys-Gly + L-Glutamate (R00494, EC 3.4.19.13). Catalysed by gamma-glutamyltranspeptidase / glutathione hydrolase: JL100_006840, JL100_013945, ggt (JL100_017720), JL100_031240.
  Cys-Gly => Glycine + L-Cysteine. Cys-Gly + H2O <=> L-Cysteine + Glycine (R00899, EC 3.4.11.1, 3.4.11.2). Catalysed by leucyl aminopeptidase: JL100_007625, JL100_024855; aminopeptidase N: pepN (JL100_026005).
  Glutathione + L-Amino acid => (5-L-Glutamyl)-L-amino acid + Cys-Gly. Glutathione + L-Amino acid <=> Cys-Gly + (5-L-Glutamyl)-L-amino acid (R01262, EC 2.3.2.2). Catalysed by gamma-glutamyltranspeptidase / glutathione hydrolase: JL100_006840, JL100_013945, ggt, JL100_031240.
  RX + Glutathione => R-S-Glutathione. RX + Glutathione <=> Halide + R-S-Glutathione (R03522, EC 2.5.1.18). Catalysed by glutathione S-transferase: JL100_005125, JL100_018735, JL100_021740, JL100_024850, JL100_025710, JL100_025730, JL100_025740.
  R-S-Glutathione => R-S-Cysteinylglycine + L-Glutamate. R-S-Glutathione + H2O <=> R-S-Cysteinylglycine + L-Glutamate (R03916, EC 2.3.2.2). Catalysed by gamma-glutamyltranspeptidase / glutathione hydrolase: JL100_006840, JL100_013945, ggt, JL100_031240.
  R-S-Cysteinylglycine => S-Substituted L-cysteine + Glycine. R-S-Cysteinylglycine + H2O <=> S-Substituted L-cysteine + Glycine (R04951, EC 3.4.11.1, 3.4.11.2). Catalysed by leucyl aminopeptidase: JL100_007625, JL100_024855; aminopeptidase N: pepN.
  Glutathione <=> Cys-Gly + 5-Oxoproline (R11861, EC 4.3.2.7). Catalysed by glutathione-specific gamma-glutamylcyclotransferase: JL100_006650, JL100_016740.
  Glutathione => Glutathione disulfide. 2 Glutathione + ROOH <=> Glutathione disulfide + H2O + ROH (R12578, EC 1.11.1.27). Catalysed by glutaredoxin/glutathione-dependent peroxiredoxin: JL100_024825.
  NADP+ => NADPH. Isocitrate + NADP+ <=> 2-Oxoglutarate + CO2 + NADPH + H+ (R00267, EC 1.1.1.42). Catalysed by isocitrate dehydrogenase: JL100_024305.
  NADP+ => NADPH. beta-D-Glucose 6-phosphate + NADP+ <=> D-Glucono-1,5-lactone 6-phosphate + NADPH + H+ (R02736, EC 1.1.1.363, 1.1.1.49). Catalysed by glucose-6-phosphate 1-dehydrogenase: zwf (JL100_010925).
  L-Ornithine => Putrescine. L-Ornithine <=> Putrescine + CO2 (R00670, EC 4.1.1.17). Catalysed by ornithine decarboxylase: JL100_008530, JL100_011990, JL100_026230.

## Compounds on the reference map, across all species
NADPH; NADP+; Acetyl-CoA; L-Glutamate; Glycine; Glutathione; Ascorbate; L-Ornithine; L-Cysteine; Glutathione disulfide; Putrescine; L-Amino acid; Spermidine; gamma-L-Glutamyl-L-cysteine; Spermine; RX; Cys-Gly; Cadaverine; 5-Oxoproline; Trypanothione; R-S-Glutathione; Trypanothione disulfide; Bis-gamma-glutamylcystine; (5-L-Glutamyl)-L-amino acid; Dehydroascorbate; S-Substituted L-cysteine; S-Substituted N-acetyl-L-cysteine; R-S-Cysteinylglycine; Glutathionylspermidine; Glutathionylspermine; Bis(glutathionyl)spermine; Bis(glutathionyl)spermine disulfide; Aminopropylcadaverine; Glutathionylaminopropylcadaverine; Homotrypanothione; Homotrypanothione disulfide; Tryparedoxin; Tryparedoxin disulfide

The pathway described above: Glutathione metabolism - Skermanella mucosa
KEGG pathway smuc00480
Class: Metabolism > Metabolism of other amino acids

## Modules complete in this genome
  Glutathione biosynthesis, glutamate => glutathione (M00118)

## Related pathways
  Arginine biosynthesis; Alanine, aspartate and glutamate metabolism; Cysteine and methionine metabolism; Taurine and hypotaurine metabolism; Cyanoamino acid metabolism
